Organism: Rhizobium sophorae. Proteins placed by automatic annotation (unreviewed entries).

Member: lipid IVA 3-deoxy-D-manno-octulosonic acid transferase (EC 2.4.99.12). Genes: G9X64_24185 (A0A7Y3S9F4)
  lipid IVA (E. coli) + CMP-3-deoxy-beta-D-manno-octulosonate = alpha-Kdo-(2->6)-lipid IVA (E. coli) + CMP + H(+) [RHEA:28066]

Pathway: LPS core biosynthesis (bacterial outer membrane biogenesis) in Rhizobium sophorae.
